FAD biosynthesis in Alkalibacter saccharofermentans DSM 14828

Class: Cofactor biosynthesis. Proteins placed by automatic annotation (unreviewed entries).

Sub-pathway: FAD from FMN
Step 1 of 1: FAD synthase (EC 2.7.7.2); riboflavin kinase (EC 2.7.1.26). Genes: SAMN02746064_00116 (A0A1M4S6R7)
  FMN + ATP + H(+) = FAD + diphosphate [RHEA:17237]
  riboflavin + ATP = FMN + ADP + H(+) [RHEA:14357]
